Riboflavin metabolism in unclassified Dialister (metagenomic species pangenome msp_1375)
Subsystem of Gut microbiome atlas model msp_1375, a genome-scale metabolic model of unclassified Dialister (metagenomic species pangenome msp_1375). It holds 10 reactions.
The model file names no subsystems; reactions are grouped by the subsystem or pathway that their identifiers have in BiGG, VMH, KEGG or MetaCyc, so a group may be only a fragment of its pathway.

reaction | equation | compartment | EC | gene rule | PMID
rxn00300: GTP 7,8-8,9-dihydrolase (pyrophosphate-forming) | 3 H2O + GTP => PPi + Formate + H+ + 2,5-Diamino-6-(5'-phosphoribosylamino)-4-pyrimidineone | cytosol | 3.5.4.25 | - | -
rxn02475: 2,5-Diamino-6-hydroxy-4-(5-phosphoribosylamino)-pyrimidine | H2O + H+ + 2,5-Diamino-6-(5'-phosphoribosylamino)-4-pyrimidineone => NH3 + 5-Amino-6--5-phosphoribosylaminouracil | cytosol | 3.5.4.26 | - | -
rxn02474: 5-amino-6-(5-phosphoribitylamino)uracil:NADP+ 1'-oxidoreductase | NADPH + H+ + 5-Amino-6--5-phosphoribosylaminouracil => NADP + 5-Amino-6--5-phosphoribitylaminouracil | cytosol | 1.1.1.193 | - | -
rxn05039: pyrimidine phosphatase | H2O + 5-Amino-6--5-phosphoribitylaminouracil => Phosphate + H+ + 4--1-D-Ribitylamino-5-aminouracil | cytosol | 3.1.3.- | - | -
rxn03080: 6,7-Dimethyl-8-(1-D-ribityl)lumazine:6,7-dimethyl-8-(1-D-ribityl) | 4--1-D-Ribitylamino-5-aminouracil + 3-4-dihydroxy-2-butanone4-phosphate <=> 2 H2O + Phosphate + H+ + 6-7-Dimethyl-8--1-D-ribityllumazine | cytosol | 2.5.1.9 | - | -
rxn00048: 6,7-Dimethyl-8-(1-D-ribityl)lumazine:6,7-dimethyl-8-(1-D-ribityl) | 2 6-7-Dimethyl-8--1-D-ribityllumazine => Riboflavin + 4--1-D-Ribitylamino-5-aminouracil | cytosol | 2.5.1.9 | - | -
rxn00392: ATP:riboflavin 5'-phosphotransferase | ATP + Riboflavin => ADP + FMN | cytosol | 2.7.1.26 | - | -
rxn00122: ATP:FMN adenylyltransferase | ATP + FMN => PPi + FAD | cytosol | 2.7.7.2 | - | -
rxn00391: Riboflavin-5-phosphate phosphohydrolase (acid optimum) | H2O + FMN => Phosphate + H+ + Riboflavin | cytosol | 3.1.3.2 | - | -
rxn05040: 3,4-Dihydroxy-2-butanone 4-phosphate synthase | D-Ribulose5-phosphate => Formate + H+ + 3-4-dihydroxy-2-butanone4-phosphate | cytosol | 4.1.99.12 | - | -